Pathway: beta-Alanine metabolism - Devosia rhizosphaerae
KEGG pathway dri00410
Organism: Devosia rhizosphaerae (Prokaryotes > Bacteria > Alphaproteobacteria > Devosia)
Derived from the reference map by orthology, which does not show that the pathway is active here.
Only part of this genome's gene assignments is listed here.
Class: Metabolism > Metabolism of other amino acids

[Reactions]
3-Oxopropanoate => Acetyl-CoA. 3-Oxopropanoate + CoA + NAD+ <=> Acetyl-CoA + CO2 + NADH + H+ (R00705, EC 1.2.1.18, 1.2.1.27). Catalysed by malonate-semialdehyde dehydrogenase (acetylating) / methylmalonate-semialdehyde dehydrogenase: QOV41_19650.
3-Oxopropanoate => Acetyl-CoA. 3-Oxopropanoate + CoA + NADP+ <=> Acetyl-CoA + CO2 + NADPH + H+ (R00706, EC 1.2.1.18). Catalysed by malonate-semialdehyde dehydrogenase (acetylating) / methylmalonate-semialdehyde dehydrogenase: QOV41_19650.
beta-Alanine <=> 3-Oxopropanoate. beta-Alanine + 2-Oxoglutarate <=> 3-Oxopropanoate + L-Glutamate (R00908, EC 2.6.1.19). Catalysed by 4-aminobutyrate aminotransferase / (S)-3-amino-2-methylpropionate transaminase / 5-aminovalerate transaminase: gabT (QOV41_19125).
5,6-Dihydrouracil <=> 3-Ureidopropionate. 5,6-Dihydrouracil + H2O <=> 3-Ureidopropionate (R02269, EC 3.5.2.2). Catalysed by dihydropyrimidinase: hydA (QOV41_03340), hydA (QOV41_19640).
